Steroid degradation - Streptomyces spinosirectus
KEGG pathway sspn00984
Organism: Streptomyces spinosirectus (Prokaryotes > Bacteria > Actinomycetota > Streptomyces)
Derived from the reference map by orthology, which does not show that the pathway is active here.
Class: Metabolism > Xenobiotics biodegradation and metabolism

[Reactions]
* Cholesterol => Cholest-4-en-3-one. Cholesterol + Oxygen <=> Cholest-4-en-3-one + Hydrogen peroxide (R01459, EC 1.1.3.6). Catalysed by cholesterol oxidase: LXH13_17000.
* Cholest-4-en-3-one => Delta4-Dafachronic acid. Cholest-4-en-3-one + 6 Reduced ferredoxin + 6 H+ + 3 Oxygen <=> Delta4-Dafachronic acid + 6 Oxidized ferredoxin + 4 H2O (R11357, EC 1.14.15.29). Catalysed by cholest-4-en-3-one 26-monooxygenase: LXH13_12630.
* 3-Hydroxy-9,10-secoandrosta-1,3,5(10)-triene-9,17-dione => 3,4-Dihydroxy-9,10-secoandrosta-1,3,5(10)-triene-9,17-dione. 3-Hydroxy-9,10-secoandrosta-1,3,5(10)-triene-9,17-dione + Reduced FMN + Oxygen <=> 3,4-Dihydroxy-9,10-secoandrosta-1,3,5(10)-triene-9,17-dione + FMN + H2O (R09819, EC 1.14.14.12). Catalysed by 3-hydroxy-9,10-secoandrosta-1,3,5(10)-triene-9,17-dione monooxygenase: LXH13_03410; 3-hydroxy-9,10-secoandrosta-1,3,5(10)-triene-9,17-dione monooxygenase reductase component: LXH13_23195.
* 3-[(3aS,4S,7aS)-7a-Methyl-1,5-dioxo-octahydro-1H-inden-4-yl]propanoate => 3-[(3aS,4S,7aS)-7a-Methyl-1,5-dioxo-octahydro-1H-inden-4-yl]propanoyl-CoA. ATP + 3-[(3aS,4S,7aS)-7a-Methyl-1,5-dioxo-octahydro-1H-inden-4-yl]propanoate + CoA <=> AMP + Diphosphate + 3-[(3aS,4S,7aS)-7a-Methyl-1,5-dioxo-octahydro-1H-inden-4-yl]propanoyl-CoA (R10769, EC 6.2.1.41). Catalysed by HIP---CoA ligase: LXH13_23295.
